Organism: Digitaria exilis
Source: MapMan bin assignment (PLAZA 5.0)

Genes assigned to this bin (2):
- Dexi3A01G0017790
- Dexi3B01G0018200

MapMan bin: Nucleotide metabolism > purines > extracellular ATP > ATP exporter (ANT1)
Identifier: 6.1.6.1
Parent bin: Nucleotide metabolism > purines > extracellular ATP
